Spliceosome - Leishmania orientalis
KEGG pathway loi03040
Organism: Leishmania orientalis (Eukaryotes > Protists > Euglenozoa > Kinetoplasts)
Derived from the reference map by orthology, which does not show that the pathway is active here.
Class: Genetic Information Processing > Transcription

[Genes]
* LSCM4_03732 (92359662): heat shock 70kDa protein 1/6/8 [K03283]
* LSCM4_04050 (92359974): heat shock 70kDa protein 1/6/8 [K03283]
* LSCM4_05107 (92361012): heat shock 70kDa protein 1/6/8 [K03283]
* LSCM4_04331 (92360251): pre-mRNA-processing factor 19 [K10599; EC 2.3.2.27]
* LSCM4_04277 (92360198): small nuclear ribonucleoprotein B and B' [K11086]
* LSCM4_01851 (92357827): small nuclear ribonucleoprotein D1 [K11087]
* LSCM4_01115 (92357114): small nuclear ribonucleoprotein D3 [K11088]
* LSCM4_02676 (92358636): U2 small nuclear ribonucleoprotein A' [K11092]
* LSCM4_02648 (92358609): small nuclear ribonucleoprotein D2 [K11096]
* LSCM4_02048 (92358018): small nuclear ribonucleoprotein E [K11097]
* LSCM4_01648 (92357630): small nuclear ribonucleoprotein F [K11098]
* LSCM4_02779 (92358733): small nuclear ribonucleoprotein G [K11099]
* LSCM4_02740 (92358696): U6 snRNA-associated Sm-like protein LSm4 [K12623]
* LSCM4_04984 (92360893): U6 snRNA-associated Sm-like protein LSm7 [K12626]
* LSCM4_04528 (92360446): U6 snRNA-associated Sm-like protein LSm8 [K12627]
* LSCM4_07341 (92363170): ATP-dependent RNA helicase DDX46/PRP5 [K12811; EC 5.6.2.7]
* LSCM4_05891 (92361755): ATP-dependent RNA helicase UAP56/SUB2 [K12812; EC 5.6.2.7]
* LSCM4_05396 (92361271): pre-mRNA-splicing factor ATP-dependent RNA helicase DHX38/PRP16 [K12815; EC 5.6.2.6]
* LSCM4_04543 (92360461): pre-mRNA-processing factor 17 [K12816]
* LSCM4_01832 (92357811): pre-mRNA-splicing factor 18 [K12817]
* LSCM4_00301 (92356321): ATP-dependent RNA helicase DHX8/PRP22 [K12818; EC 5.6.2.6]
* LSCM4_07431 (92363255): pre-mRNA-processing factor SLU7 [K12819]
* LSCM4_01292 (92357283): pre-mRNA-splicing factor ATP-dependent RNA helicase DHX15/PRP43 [K12820; EC 5.6.2.6]
* LSCM4_03968 (92359894): ATP-dependent RNA helicase DDX5/DBP2 [K12823; EC 5.6.2.7]
* LSCM4_06291 (92362149): ATP-dependent RNA helicase DDX5/DBP2 [K12823; EC 5.6.2.7]
* LSCM4_02101 (92358071): splicing factor 3A subunit 3 [K12827]
* LSCM4_01979 (92357951): splicing factor 3B subunit 2 [K12829]
* LSCM4_01611 (92357593): splicing factor 3B subunit 5 [K12832]
* LSCM4_00312 (92356332): PHD finger-like domain-containing protein 5A [K12834]
* LSCM4_08216 (92364020): splicing factor U2AF 35 kDa subunit [K12836]
* LSCM4_02322 (92358288): U4/U6 small nuclear ribonucleoprotein PRP31 [K12844]
* LSCM4_07322 (92363152): U4/U6 small nuclear ribonucleoprotein SNU13 [K12845]
* LSCM4_01597 (92357579): pre-mRNA-processing factor 8 [K12856]
* LSCM4_04692 (92360607): U5 snRNP protein, DIM1 family [K12859]
* LSCM4_06921 (92362765): pre-mRNA-splicing factor CDC5/CEF1 [K12860]
* LSCM4_00518 (92356530): pleiotropic regulator 1 [K12862]
* LSCM4_04818 (92360733): pre-mRNA-splicing factor SYF1 [K12867]
* LSCM4_00462 (92356475): crooked neck [K12869]
* LSCM4_06254 (92362112): pre-mRNA-splicing factor ISY1 [K12870]
* LSCM4_06714 (92362562): bud site selection protein 31 [K12873]
* LSCM4_05060 (92360968): RNA-binding protein 8A [K12876]
* LSCM4_02288 (92358255): protein mago nashi [K12877]
* LSCM4_01976 (92357948): nuclear cap-binding protein subunit 2 [K12883]
* LSCM4_03905 (92359832): ATP-dependent RNA helicase [K13025; EC 5.6.2.7]
